Carbon fixation pathways in prokaryotes - Cyclonatronum proteinivorum
KEGG pathway cprv00720
Organism: Cyclonatronum proteinivorum (Prokaryotes > Bacteria > Balneolota > Cyclonatronum)
Derived from the reference map by orthology, which does not show that the pathway is active here.
Class: Metabolism > Energy metabolism

Phosphate acetyltransferase-acetate kinase pathway, acetyl-CoA => acetate (module M00579, complete in this genome)
Step 1: Acetyl-CoA <=> Acetyl phosphate. Acetyl-CoA + Orthophosphate <=> CoA + Acetyl phosphate (R00230, EC 2.3.1.8). Catalysed by phosphate acetyltransferase: CYPRO_1593.
Step 2: Acetyl phosphate <=> Acetate. ATP + Acetate <=> ADP + Acetyl phosphate (R00315, EC 2.7.2.1). Catalysed by acetate kinase: CYPRO_1540.

Reductive citrate cycle (Arnon-Buchanan cycle) (module M00173, partly present)
Step 1: Acetyl-CoA => Pyruvate. 2 Reduced ferredoxin + Acetyl-CoA + CO2 + 2 H+ <=> 2 Oxidized ferredoxin + Pyruvate + CoA (R01196, EC 1.2.7.11). Catalysed by 2-oxoglutarate/2-oxoacid ferredoxin oxidoreductase subunit alpha: CYPRO_3295; 2-oxoglutarate/2-oxoacid ferredoxin oxidoreductase subunit beta: CYPRO_3294.
Step 2: Pyruvate => Phosphoenolpyruvate. Reaction R00199 or R00206. No gene is listed for this step.
Step 3: Phosphoenolpyruvate => Oxaloacetate. Orthophosphate + Oxaloacetate <=> H2O + Phosphoenolpyruvate + CO2 (R00345, EC 4.1.1.31). Catalysed by phosphoenolpyruvate carboxylase: CYPRO_0214, CYPRO_2898.
Step 4: Oxaloacetate => (S)-Malate. (S)-Malate + NAD+ <=> Oxaloacetate + NADH + H+ (R00342, EC 1.1.1.37). Catalysed by malate dehydrogenase: CYPRO_0073.
Step 5: (S)-Malate <=> Fumarate. (S)-Malate <=> Fumarate + H2O (R01082, EC 4.2.1.2). Catalysed by fumarate hydratase, class II: CYPRO_1400.
Step 6: Fumarate <=> Succinate. Quinone + Succinate <=> Hydroquinone + Fumarate (R02164, EC 1.3.5.1). Catalysed by succinate dehydrogenase flavoprotein subunit: CYPRO_0901; succinate dehydrogenase iron-sulfur subunit: CYPRO_0902; succinate dehydrogenase cytochrome b subunit: CYPRO_0900.
Step 7: Succinate => Succinyl-CoA. ATP + Succinate + CoA <=> ADP + Orthophosphate + Succinyl-CoA (R00405, EC 6.2.1.5). Catalysed by succinyl-CoA synthetase alpha subunit: CYPRO_1927; succinyl-CoA synthetase beta subunit: CYPRO_0782.
Step 8: Succinyl-CoA => 2-Oxoglutarate. 2 Reduced ferredoxin + Succinyl-CoA + CO2 + 2 H+ <=> 2 Oxidized ferredoxin + 2-Oxoglutarate + CoA (R01197, EC 1.2.7.11, 1.2.7.3). Catalysed by 2-oxoglutarate/2-oxoacid ferredoxin oxidoreductase subunit alpha: CYPRO_3295; 2-oxoglutarate/2-oxoacid ferredoxin oxidoreductase subunit beta: CYPRO_3294.
Step 9: 2-Oxoglutarate => Isocitrate. Isocitrate + NADP+ <=> 2-Oxoglutarate + CO2 + NADPH + H+ (R00267, EC 1.1.1.42). Catalysed by isocitrate dehydrogenase: CYPRO_1735.
Step 10: Isocitrate => cis-Aconitate. Isocitrate <=> cis-Aconitate + H2O (R01900, EC 4.2.1.3). Catalysed by aconitate hydratase: CYPRO_0494.
Step 11: cis-Aconitate => Citrate. Citrate <=> cis-Aconitate + H2O (R01325, EC 4.2.1.3). Catalysed by aconitate hydratase: CYPRO_0494.
Step 12: Citrate => (3S)-Citryl-CoA. Reaction R01322. No gene is listed for this step.
Step 13: (3S)-Citryl-CoA => Oxaloacetate + Acetyl-CoA. Reaction R00354. No gene is listed for this step.

Further reactions
Acetyl-CoA => Malonyl-CoA. ATP + Acetyl-CoA + HCO3- <=> ADP + Orthophosphate + Malonyl-CoA (R00742, EC 6.4.1.2). Catalysed by acetyl-CoA carboxylase, biotin carboxylase subunit: CYPRO_1170, CYPRO_2097; acetyl-CoA carboxylase carboxyl transferase subunit alpha: CYPRO_1522; acetyl-CoA carboxylase carboxyl transferase subunit beta: CYPRO_1619; acetyl-CoA carboxylase biotin carboxyl carrier protein: CYPRO_1169.
(S)-Methylmalonyl-CoA => (R)-Methylmalonyl-CoA. (R)-Methylmalonyl-CoA <=> (S)-Methylmalonyl-CoA (R02765, EC 5.1.99.1). Catalysed by methylmalonyl-CoA/ethylmalonyl-CoA epimerase: CYPRO_0565.
(R)-Methylmalonyl-CoA <=> Succinyl-CoA (R00833, EC 5.4.99.2). Catalysed by methylmalonyl-CoA mutase: CYPRO_0265.
Acetoacetyl-CoA => Acetyl-CoA. 2 Acetyl-CoA <=> CoA + Acetoacetyl-CoA (R00238, EC 2.3.1.9). Catalysed by acetyl-CoA C-acetyltransferase: CYPRO_0882.
Formate + Tetrahydrofolate => 10-Formyltetrahydrofolate. Tetrahydrofolate + Formate + ATP <=> ADP + Orthophosphate + 10-Formyltetrahydrofolate (R00943, EC 6.3.4.3). Catalysed by formate--tetrahydrofolate ligase: CYPRO_0104.
10-Formyltetrahydrofolate => 5,10-Methenyltetrahydrofolate. 5,10-Methenyltetrahydrofolate + H2O <=> 10-Formyltetrahydrofolate + H+ (R01655, EC 3.5.4.9). Catalysed by methylenetetrahydrofolate dehydrogenase (NADP+) / methenyltetrahydrofolate cyclohydrolase: CYPRO_2381.
5,10-Methenyltetrahydrofolate => 5,10-Methylenetetrahydrofolate. 5,10-Methylenetetrahydrofolate + NADP+ <=> 5,10-Methenyltetrahydrofolate + NADPH (R01220, EC 1.5.1.5). Catalysed by methylenetetrahydrofolate dehydrogenase (NADP+) / methenyltetrahydrofolate cyclohydrolase: CYPRO_2381.
5,10-Methylenetetrahydrofolate => 5-Methyltetrahydrofolate. 5-Methyltetrahydrofolate + NAD+ <=> 5,10-Methylenetetrahydrofolate + NADH + H+ (R07168, EC 1.5.1.54). Catalysed by methylenetetrahydrofolate reductase (NADH): CYPRO_0386.
Acetate => Acetyl-CoA. ATP + Acetate + CoA <=> AMP + Diphosphate + Acetyl-CoA (R00235, EC 6.2.1.1). Catalysed by acetyl-CoA synthetase: CYPRO_0967, CYPRO_2231.

Modules complete in this genome
Phosphate acetyltransferase-acetate kinase pathway, acetyl-CoA => acetate (M00579)
